One subsystem of Gemmobacter-aquarius (paromita98/RECONSTRUCTION-OF-GENOME-SCALE-METABOLIC-MODEL), a genome-scale metabolic model of Paragemmobacter aquarius: 29 reactions and 13 genes.

- H2O + NADP + 2,5-Dioxopentanoate <=> 2 H+ + 2-Oxoglutarate + NADPH in the cytosol. 2,5-dioxopentanoate:NADP+ 5-oxidoreductase (EC 1.2.1.3, 1.1.1.70), encoded by NZ_CP028918_1_1433937_1432510 or NZ_CP028918_1_2025746_2024340 or NZ_CP028918_1_2453736_2452306 or NZ_CP028918_1_3376323_3377738 or NZ_CP028918_1_498098_499525 or NZ_CP028918_1_542245_540866 or NZ_CP028918_1_722600_724018.
- H2O + NAD + Acetaldehyde => 2 H+ + NADH + Acetate in the cytosol. Acetaldehyde:NAD+ oxidoreductase (EC 1.2.1.3, 1.1.1.70), encoded by NZ_CP028918_1_1433937_1432510 or NZ_CP028918_1_2025746_2024340 or NZ_CP028918_1_2453757_2452324 or NZ_CP028918_1_3376323_3377738 or NZ_CP028918_1_498095_499534 or NZ_CP028918_1_542245_540866 or NZ_CP028918_1_722576_724012.
- 2 H+ + NADH + beta-Alanine <=> H2O + NAD + 3-Aminopropanal in the cytosol. 3-aminopropanal:NAD+ oxidoreductase (EC 1.2.1.19, 1.5.1.35), encoded by NZ_CP028918_1_1433937_1432510 or NZ_CP028918_1_2025746_2024340 or NZ_CP028918_1_2453757_2452324 or NZ_CP028918_1_3376323_3377738 or NZ_CP028918_1_498095_499534 or NZ_CP028918_1_542245_540866 or NZ_CP028918_1_722576_724012.
- H2O + O2 + Putrescine => H2O2 + NH3 + 4-Aminobutanal in the cytosol. Putrescine:oxygen oxidoreductase (deaminating) (EC 1.4.3.22), no gene assigned.
- H2O + NADP + 4-Aminobutanal => 2 H+ + NADPH + GABA in the cytosol. 4-Aminobutyraldehyde:NAD+ oxidoreductase (EC 1.2.1.3, 1.1.1.70), encoded by NZ_CP028918_1_2025746_2024340 or NZ_CP028918_1_2453757_2452324 or NZ_CP028918_1_3376323_3377738 or NZ_CP028918_1_498095_499534 or NZ_CP028918_1_542245_540866 or NZ_CP028918_1_722600_724018.
- H2O + NAD + 4-Aminobutanal => 2 H+ + NADH + GABA in the cytosol. 4-aminobutanal:NAD+ 1-oxidoreductase (EC 1.2.1.19, 1.5.1.35), encoded by NZ_CP028918_1_1433937_1432510 or NZ_CP028918_1_2025746_2024340 or NZ_CP028918_1_2453757_2452324 or NZ_CP028918_1_3376323_3377738 or NZ_CP028918_1_498095_499534 or NZ_CP028918_1_542245_540866 or NZ_CP028918_1_722600_724018.
- H2O + NAD + D-Glyceraldehyde => 2 H+ + NADH + Glycerate in the cytosol. D-Glyceraldehyde:NAD+ oxidoreductase (EC 1.2.1.3, 1.1.1.70), encoded by NZ_CP028918_1_2025746_2024340 or NZ_CP028918_1_2453757_2452324 or NZ_CP028918_1_3376323_3377738 or NZ_CP028918_1_498095_499534 or NZ_CP028918_1_542245_540866 or NZ_CP028918_1_722600_724018.
- H2O + O2 + Histamine => H2O2 + NH3 + Imidazole acetaldehyde in the cytosol. 1H-Imidazole-4-ethanamine:oxygen oxidoreductase (deaminating) (copper-containing) (EC 1.4.3.22), no gene assigned.
- H2O + NAD + Imidazole acetaldehyde <=> 2 H+ + NADH + 4-Imidazoleacetate in the cytosol. Imidazole acetaldehyde:NAD+ oxidoreductase (EC 1.2.1.3, 1.1.1.70), encoded by NZ_CP028918_1_2025746_2024340 or NZ_CP028918_1_2453757_2452324 or NZ_CP028918_1_3376323_3377738 or NZ_CP028918_1_498095_499534 or NZ_CP028918_1_542245_540866 or NZ_CP028918_1_722600_724018.
- S-Adenosyl-L-methionine + Histamine <=> H+ + S-Adenosyl-homocysteine + 3-Methylhistamine in the cytosol. S-Adenosyl-L-methionine:histamine N-tele-methyltransferase (EC 2.1.1.8), no gene assigned.
- H2O + O2 + Tryptamine => H2O2 + NH3 + Indoleacetaldehyde in the cytosol. Tryptamine:oxygen oxidoreductase(deaminating)(flavin-containing) (EC 1.4.3.4, 1.4.3.9), no gene assigned.
- H2O + NAD + Indoleacetaldehyde <=> 2 H+ + NADH + Indoleacetate in the cytosol. Indole-3-acetaldehyde:NAD+ oxidoreductase (EC 1.2.1.3, 1.1.1.70), encoded by NZ_CP028918_1_2025746_2024340 or NZ_CP028918_1_2453757_2452324 or NZ_CP028918_1_3376323_3377738 or NZ_CP028918_1_498095_499534 or NZ_CP028918_1_542245_540866 or NZ_CP028918_1_722600_724018.
- H2O + NAD + 2-Propyn-1-al <=> 2 H+ + NADH + Propynoate in the cytosol. 2-Propyn-1-al:NAD+ oxidoreductase (EC 1.2.1.3, 1.1.1.70), encoded by NZ_CP028918_1_2025746_2024340 or NZ_CP028918_1_2453757_2452324 or NZ_CP028918_1_3376323_3377738 or NZ_CP028918_1_498095_499534 or NZ_CP028918_1_542245_540866 or NZ_CP028918_1_722600_724018.
- 2 H2O + NAD + Glucurone => 3 H+ + NADH + D-Glucarate in the cytosol. D-Glucuronolactone:NAD+ oxidoreductase (EC 1.2.1.3, 1.1.1.70), encoded by NZ_CP028918_1_2025746_2024340 or NZ_CP028918_1_2453757_2452324 or NZ_CP028918_1_3376323_3377738 or NZ_CP028918_1_498095_499534 or NZ_CP028918_1_542245_540866 or NZ_CP028918_1_722600_724018.
- H2O + O2 + 1,3-Propanediamine => H2O2 + NH3 + 3-Aminopropanal in the cytosol. primary-amine oxidase (EC 1.4.3.22), no gene assigned.
- H2O + NAD + 4-Trimethylammoniobutanal <=> 2 H+ + NADH + gamma-butyrobetaine in the cytosol. 4-Trimethylammoniobutanal:NAD+ 1-oxidoreductase (EC 1.2.1.47), encoded by NZ_CP028918_1_1433931_1432528 or NZ_CP028918_1_2025746_2024340 or NZ_CP028918_1_2453730_2452324 or NZ_CP028918_1_3376323_3377738 or NZ_CP028918_1_498095_499534 or NZ_CP028918_1_542245_540866 or NZ_CP028918_1_722600_724018.
- H2O + NAD + Protocatechuatealdehyde <=> 2 H+ + NADH + Homoprotocatechuate in the cytosol. 3,4-Dihydroxyphenylacetaldehyde:NAD+ oxidoreductase (EC 1.2.1.3, 1.1.1.70), encoded by NZ_CP028918_1_1433937_1432510 or NZ_CP028918_1_2025746_2024340 or NZ_CP028918_1_2453757_2452324 or NZ_CP028918_1_3376323_3377738 or NZ_CP028918_1_498080_499537 or NZ_CP028918_1_542245_540866 or NZ_CP028918_1_722600_724018.
- H2O + NAD + 3-Oxo-2-methylpropanoate <=> 2 H+ + NADH + Methylmalonate in the cytosol. (S)-Methylmalonate semialdehyde:NAD+ oxidoreductase (EC 1.2.1.3, 1.1.1.70), encoded by NZ_CP028918_1_2025746_2024340 or NZ_CP028918_1_2453757_2452324 or NZ_CP028918_1_3376323_3377738 or NZ_CP028918_1_498095_499534 or NZ_CP028918_1_542245_540866 or NZ_CP028918_1_722600_724018.
- H2O + NAD + 3alpha,7alpha-Dihydroxy-5beta-cholestan-26-al <=> 2 H+ + NADH + 3alpha,7alpha-Dihydroxy-5beta-cholestanate in the cytosol. 3alpha,7alpha-Dihydroxy-5beta-cholestan-26-al:NAD+ oxidoreductase (EC 1.2.1.3, 1.1.1.70), encoded by NZ_CP028918_1_2025746_2024340 or NZ_CP028918_1_2453757_2452324 or NZ_CP028918_1_3376323_3377738 or NZ_CP028918_1_498095_499534 or NZ_CP028918_1_542245_540866 or NZ_CP028918_1_722600_724018.
- H2O + NAD + 3,4-Dihydroxymandelaldehyde <=> 2 H+ + NADH + Dihydroxymandelic acid in the cytosol. 3,4-Dihydroxymandelaldehyde:NAD+ oxidoreductase (EC 1.2.1.3, 1.1.1.70), encoded by NZ_CP028918_1_1433937_1432510 or NZ_CP028918_1_2025746_2024340 or NZ_CP028918_1_2453757_2452324 or NZ_CP028918_1_3376323_3377738 or NZ_CP028918_1_498095_499534 or NZ_CP028918_1_542245_540866 or NZ_CP028918_1_722576_724012.
- H2O + NAD + 3-Methoxy-4-hydroxyphenylglycolaldehyde <=> 2 H+ + NADH + Vanillylmandelic acid in the cytosol. 3-Methoxy-4-hydroxyphenylglycolaldehyde:NAD+ oxidoreductase (EC 1.2.1.3, 1.1.1.70), encoded by NZ_CP028918_1_1433937_1432510 or NZ_CP028918_1_2025746_2024340 or NZ_CP028918_1_2453757_2452324 or NZ_CP028918_1_3376323_3377738 or NZ_CP028918_1_498095_499534 or NZ_CP028918_1_542245_540866 or NZ_CP028918_1_722576_724012.
- H2O + NAD + 5-Hydroxyindoleacetaldehyde <=> 2 H+ + NADH + 5-Hydroxyindoleacetate in the cytosol. 5-Hydroxyindoleacetaldehyde:NAD+ oxidoreductase (EC 1.2.1.3, 1.1.1.70), encoded by NZ_CP028918_1_2025746_2024340 or NZ_CP028918_1_2453757_2452324 or NZ_CP028918_1_3376323_3377738 or NZ_CP028918_1_498095_499534 or NZ_CP028918_1_542245_540866 or NZ_CP028918_1_722600_724018.
- H2O + NAD + N4-Acetylaminobutanal <=> 2 H+ + NADH + 4-Acetamidobutanoate in the cytosol. N4-Acetylaminobutanal:NAD+ oxidoreductase (EC 1.2.1.3, 1.1.1.70), encoded by NZ_CP028918_1_2025746_2024340 or NZ_CP028918_1_2453757_2452324 or NZ_CP028918_1_3376323_3377738 or NZ_CP028918_1_498095_499534 or NZ_CP028918_1_542245_540866 or NZ_CP028918_1_722600_724018.
- H2O + NAD + 2-Chloroethanal <=> 2 H+ + NADH + Chloroacetic acid in the cytosol. Chloroacetaldehyde:NAD+ oxidoreductase (EC 1.2.1.3, 1.1.1.70), encoded by NZ_CP028918_1_2025746_2024340 or NZ_CP028918_1_2453757_2452324 or NZ_CP028918_1_3376323_3377738 or NZ_CP028918_1_498095_499534 or NZ_CP028918_1_542245_540866 or NZ_CP028918_1_722600_724018.
- H2O + O2 + N-Methylputrescine => H2O2 + NH3 + 4-Methylaminobutanal in the cytosol. rxn03639 (EC 1.4.3.22), no gene assigned.
- H2O + NAD + Perillaldehyde <=> 2 H+ + NADH + Perillic acid in the cytosol. Aldehyde:NAD+ oxidoreductase (EC 1.2.1.3, 1.1.1.70), encoded by NZ_CP028918_1_2025746_2024340 or NZ_CP028918_1_2453757_2452324 or NZ_CP028918_1_3376323_3377738 or NZ_CP028918_1_498095_499534 or NZ_CP028918_1_542245_540866 or NZ_CP028918_1_722600_724018.
- H2O + NAD + octanal <=> 2 H+ + NADH + octanoate in the cytosol. 1-octanal dehydrogenase (NAD+) (EC 1.2.1.3, 1.1.1.70), encoded by NZ_CP028918_1_2025746_2024340 or NZ_CP028918_1_2453757_2452324 or NZ_CP028918_1_3376323_3377738 or NZ_CP028918_1_498095_499534 or NZ_CP028918_1_542245_540866 or NZ_CP028918_1_722600_724018.
- H2O + NAD + 1-Octanal <=> 2 H+ + NADH + octanoate in the cytosol. fatty aldehyde dehydrogenase (EC 1.2.1.3, 1.1.1.70), encoded by NZ_CP028918_1_2025746_2024340 or NZ_CP028918_1_2453757_2452324 or NZ_CP028918_1_3376323_3377738 or NZ_CP028918_1_498095_499534 or NZ_CP028918_1_542245_540866 or NZ_CP028918_1_722600_724018.
- H2O + NAD + 3-Butyn-1-al <=> 2 H+ + NADH + 3-Butynoate in the cytosol. 3-Butyn-1-al:NAD+ oxidoreductase (EC 1.2.1.3, 1.1.1.70), encoded by NZ_CP028918_1_2025746_2024340 or NZ_CP028918_1_2453757_2452324 or NZ_CP028918_1_3376323_3377738 or NZ_CP028918_1_498095_499534 or NZ_CP028918_1_542245_540866 or NZ_CP028918_1_722600_724018.

Subsystem: histamine degradation